A KEGG organism pathway
Organism: Lipotes vexillifer (Yangtze River dolphin) (Eukaryotes > Animals > Mammals > Artiodactyla)
Genes are placed on KEGG's reference pathway by orthology. The organism may not use every step.

Reactions:
* beta-Carotene => Retinal. beta-Carotene + Oxygen <=> 2 Retinal (R00032, EC 1.13.11.63). Catalysed by beta-carotene 15,15'-dioxygenase: BCO1 (103072015).
* Retinal => Retinoate. Retinal + NAD+ + H2O <=> Retinoate + NADH + H+ (R02123, EC 1.2.1.36). Catalysed by retinal dehydrogenase: ALDH1A2 (103073135), ALDH1A3 (103082981), ALDH1A1 (103085237).
* Retinoate => all-trans-Retinoyl-beta-glucuronide. Retinoate + UDP-glucuronate <=> all-trans-Retinoyl-beta-glucuronide + UDP (R02902, EC 2.4.1.17). Catalysed by glucuronosyltransferase: UGT1A10 (103071045), 103071327, UGT1A1 (103078119), 103078627, UGT2B4 (103081112).
* Retinoate => all-trans-18-Hydroxyretinoic acid. Retinoate + [Reduced NADPH---hemoprotein reductase] + Oxygen <=> all-trans-18-Hydroxyretinoic acid + [Oxidized NADPH---hemoprotein reductase] + H2O (R08390, EC 1.14.14.1, 1.14.14.-). Catalysed by cytochrome P450 family 1 subfamily A1: 103071513; cytochrome P450 family 2 subfamily C: 103084494; cytochrome P450 family 3 subfamily A: 103081108; long-chain fatty acid omega-monooxygenase: 103085729, 103086011; cytochrome P450 family 26 subfamily A: CYP26A1 (103076802); cytochrome P450 family 26 subfamily B: CYP26B1 (103084950); cytochrome P450 family 26 subfamily C: CYP26C1 (103076534).
* Retinoate => all-trans-5,6-Epoxyretinoic acid. Retinoate + NADPH + H+ + Oxygen <=> all-trans-5,6-Epoxyretinoic acid + NADP+ + H2O (R08391, EC 1.14.14.1). Catalysed by cytochrome P450 family 3 subfamily A: 103081108.
* Retinoate => all-trans-4-Hydroxyretinoic acid. Retinoate + [Reduced NADPH---hemoprotein reductase] + Oxygen <=> all-trans-4-Hydroxyretinoic acid + [Oxidized NADPH---hemoprotein reductase] + H2O (R08392, EC 1.14.14.1, 1.14.14.-). Catalysed by cytochrome P450 family 1 subfamily A1: 103071513; cytochrome P450 family 1 subfamily A2: 103071784; cytochrome P450 family 2 subfamily C: 103084494; cytochrome P450 family 3 subfamily A: 103081108; cytochrome P450 family 26 subfamily A: CYP26A1; cytochrome P450 family 26 subfamily B: CYP26B1; cytochrome P450 family 26 subfamily C: CYP26C1.
* Retinal => Retinoate. Retinal + Oxygen + H2O <=> Retinoate + Hydrogen peroxide (R02125, EC 1.2.3.1). Catalysed by aldehyde oxidase: 103073473, 103073747.
* 11-cis-Retinal <=> 11-cis-Retinol. 11-cis-Retinol + NAD+ <=> 11-cis-Retinal + NADH + H+ (R03048, EC 1.1.1.315, 1.1.1.-). Catalysed by 11-cis-retinol dehydrogenase / 3alpha-hydroxysteroid dehydrogenase: RDH5 (103070515); retinol dehydrogenase 10: RDH10 (103070907).
* 11-cis-Retinol => 11-cis-Retinyl palmitate. Palmitoyl-CoA + 11-cis-Retinol <=> CoA + 11-cis-Retinyl palmitate (R08381, EC 2.3.1.76). Catalysed by diacylglycerol O-acyltransferase 1: DGAT1 (103073062).
* 11-cis-Retinol => 11-cis-Retinyl palmitate. Palmitoylphosphatidylcholine + 11-cis-Retinol <=> 11-cis-Retinyl palmitate + 2-Acyl-sn-glycero-3-phosphocholine (R08389, EC 2.3.1.135). Catalysed by phosphatidylcholine-retinol O-acyltransferase: LRAT (103091446).
* 11-cis-Retinal <=> 11-cis-Retinol. 11-cis-Retinol + NADP+ <=> 11-cis-Retinal + NADPH + H+ (R08380, EC 1.1.1.-). Catalysed by retinol dehydrogenase 10: RDH10; retinol dehydrogenase 11: RDH11 (103091250).
* 9-cis-Retinol <=> 9-cis-Retinal. 9-cis-Retinol + NAD+ <=> 9-cis-Retinal + NADH + H+ (R08382, EC 1.1.1.315). Catalysed by 11-cis-retinol dehydrogenase / 3alpha-hydroxysteroid dehydrogenase: RDH5.
* 9-cis-Retinal => 9-cis-Retinoic acid. 9-cis-Retinal + Oxygen + H2O <=> 9-cis-Retinoic acid + Hydrogen peroxide (R08384, EC 1.2.3.1). Catalysed by aldehyde oxidase: 103073473, 103073747.
* 9-cis-Retinal => 9-cis-Retinoic acid. 9-cis-Retinal + NAD+ + H2O <=> 9-cis-Retinoic acid + NADH + H+ (R08385, EC 1.2.1.36). Catalysed by retinal dehydrogenase: ALDH1A2, ALDH1A3, ALDH1A1.
* 9-cis-Retinol <=> 9-cis-Retinal. 9-cis-Retinol + NADP+ <=> 9-cis-Retinal + NADPH + H+ (R08383, EC 1.1.1.-). Catalysed by dehydrogenase/reductase SDR family member 4: 103088415; retinol dehydrogenase 11: RDH11; retinol dehydrogenase 12: RDH12 (103090972).
* Retinol <=> Retinal. Retinol + NAD+ <=> Retinal + NADH + H+ (R02124, EC 1.1.1.1, 1.1.1.105). Catalysed by S-(hydroxymethyl)glutathione dehydrogenase / alcohol dehydrogenase: ADH5 (103087112); retinol dehydrogenase / 3alpha-hydroxysteroid dehydrogenase: DHRS9 (103078644); retinol dehydrogenase 16: RDH16 (103075511); 17beta-estradiol 17-dehydrogenase / all-trans-retinol dehydrogenase (NAD+) / 3alpha(17beta)-hydroxysteroid dehydrogenase (NAD+): HSD17B6 (103076064); alcohol dehydrogenase 1/7: ADH7 (103072605), 103087664; alcohol dehydrogenase 4: ADH4 (103072325); all-trans-retinol dehydrogenase (NAD+): SDR16C5 (103076578); dehydrogenase/reductase SDR family member 7C: DHRS7C (103078942).
* Retinol => Retinyl ester. Acyl-CoA + Retinol <=> CoA + Retinyl ester (R02366, EC 2.3.1.76). Catalysed by diacylglycerol O-acyltransferase 1: DGAT1; diacylglycerol O-acyltransferase 2-like protein 4: AWAT2 (103074572).
* Retinyl ester => Retinol. Retinyl palmitate + H2O <=> Retinol + Hexadecanoic acid (R02368, EC 3.1.1.-). Catalysed by patatin-like phospholipase domain-containing protein 4: PNPLA4 (103083547).
* Retinol <=> Retinyl palmitate. Palmitoyl-CoA + Retinol <=> CoA + Retinyl palmitate (R02367, EC 2.3.1.76). Catalysed by diacylglycerol O-acyltransferase 1: DGAT1; diacylglycerol O-acyltransferase 2-like protein 4: AWAT2.
* Retinol => all-trans-13,14-Dihydroretinol. all-trans-13,14-Dihydroretinol + Acceptor <=> Retinol + Reduced acceptor (R07163, EC 1.3.99.23). Catalysed by all-trans-retinol 13,14-reductase: RETSAT (103068788).
* Retinol <=> Retinal. Retinol + NADP+ <=> Retinal + NADPH + H+ (R08379, EC 1.1.1.300, 1.1.1.-). Catalysed by short-chain dehydrogenase/reductase 3: DHRS3 (103082238); dehydrogenase/reductase SDR family member 4: 103088415; retinol dehydrogenase 8: RDH8 (103076112); retinol dehydrogenase 10: RDH10; retinol dehydrogenase 11: RDH11; retinol dehydrogenase 12: RDH12; retinol dehydrogenase 13: RDH13 (103085939).
* Retinol => Retinyl ester. Phosphatidylcholine + Retinol <=> 2-Acyl-sn-glycero-3-phosphocholine + Retinyl ester (R08387, EC 2.3.1.135). Catalysed by phosphatidylcholine-retinol O-acyltransferase: LRAT.
* Retinyl ester => 11-cis-Retinol. Retinyl ester + H2O <=> 11-cis-Retinol + Fatty acid (R08388, EC 3.1.1.64). Catalysed by retinoid isomerohydrolase / lutein isomerase: RPE65 (103082229).
* Retinol => all-trans-3,4-Didehydroretinol. Retinol + 2 Reduced adrenal ferredoxin + 2 H+ + Oxygen <=> all-trans-3,4-Didehydroretinol + 2 Oxidized adrenal ferredoxin + 2 H2O (R11952, EC 1.14.19.53). Catalysed by all-trans-retinol 3,4-desaturase: CYP27C1 (103083694).

Name of this pathway: Retinol metabolism - Lipotes vexillifer (Yangtze River dolphin)
KEGG pathway lve00830
Class: Metabolism > Metabolism of cofactors and vitamins
